MapMan bin: Protein biosynthesis > translation initiation > Pre-Initiation Complex (PIC) module > eIF3 mRNA-to-PIC binding complex > component eIF3m
Species: Petunia axillaris
Database: MapMan bin assignment (PLAZA 5.0)
Identifier: 17.4.1.3.13
Parent bin: Protein biosynthesis > translation initiation > Pre-Initiation Complex (PIC) module > eIF3 mRNA-to-PIC binding complex

Genes assigned to this bin (4):
Peaxi162Scf00043g00181 Peaxi162Scf00166g00342 Peaxi162Scf00563g00315 Peaxi162Scf00991g00014
